Organism: Blastomonas natatoria. Proteins placed by automatic annotation (unreviewed entries).

Member: phosphogluconate dehydratase (EC 4.2.1.12). Genes: edd (C7451_101412, A0A2V3VCA4)
  6-phospho-D-gluconate = 2-dehydro-3-deoxy-6-phospho-D-gluconate + H2O [RHEA:17277]

Pathway: Entner-Doudoroff pathway (carbohydrate metabolism) in Blastomonas natatoria.
